Pathway: Glycolysis / Gluconeogenesis - Thermococcus eurythermalis
KEGG pathway teu00010
Organism: Thermococcus eurythermalis (Prokaryotes > Archaea > Methanobacteriota > Thermococcus)
Genes are placed on KEGG's reference pathway by orthology. The organism may not use every step.
Class: Metabolism > Carbohydrate metabolism

Glycolysis is the process of converting glucose into pyruvate and generating small amounts of ATP (energy) and NADH (reducing power). It is a central pathway that produces important precursor metabolites: six-carbon compounds of glucose-6P and fructose-6P and three-carbon compounds of glycerone-P, glyceraldehyde-3P, glycerate-3P, phosphoenolpyruvate, and pyruvate. Acetyl-CoA, another important precursor metabolite, is produced by oxidative decarboxylation of pyruvate. When the enzyme genes of this pathway are examined in completely sequenced genomes, the reaction steps of three-carbon compounds from glycerone-P to pyruvate form a conserved core module, which is found in almost all organisms and which sometimes contains operon structures in bacterial genomes. Gluconeogenesis is a synthesis pathway of glucose from noncarbohydrate precursors. It is essentially a reversal of glycolysis with minor variations of alternative paths.

Glycolysis (Embden-Meyerhof pathway), glucose => pyruvate (module M00001, complete in this genome):
Step 1: alpha-D-Glucose => alpha-D-Glucose 6-phosphate. alpha-D-Glucose + ADP <=> alpha-D-Glucose 6-phosphate + AMP (R09085, EC 2.7.1.147). Catalysed by ADP-dependent phosphofructokinase/glucokinase: TEU_11110, TEU_06460.
Step 2: alpha-D-Glucose 6-phosphate <=> D-Fructose 6-phosphate (R13199, EC 5.3.1.9). Catalysed by glucose-6-phosphate isomerase, archaeal: TEU_06455.
Step 3: D-Fructose 6-phosphate => D-Fructose 1,6-bisphosphate. ADP + D-Fructose 6-phosphate <=> AMP + D-Fructose 1,6-bisphosphate (R05805, EC 2.7.1.146). Catalysed by ADP-dependent phosphofructokinase/glucokinase: TEU_11110, TEU_06460.
Step 4: D-Fructose 1,6-bisphosphate <=> Glycerone phosphate + D-Glyceraldehyde 3-phosphate (R01068, EC 4.1.2.13). Catalysed by fructose 1,6-bisphosphate aldolase/phosphatase: TEU_01575; fructose-bisphosphate aldolase, class I: TEU_10035.
Step 5: Glycerone phosphate <=> D-Glyceraldehyde 3-phosphate. D-Glyceraldehyde 3-phosphate <=> Glycerone phosphate (R01015, EC 5.3.1.1). Catalysed by triosephosphate isomerase (TIM): TEU_02235.
Step 6: D-Glyceraldehyde 3-phosphate <=> 3-Phospho-D-glyceroyl phosphate. D-Glyceraldehyde 3-phosphate + Orthophosphate + NAD+ <=> 3-Phospho-D-glyceroyl phosphate + NADH + H+ (R01061, EC 1.2.1.59). Catalysed by glyceraldehyde-3-phosphate dehydrogenase (NAD(P)+) (phosphorylating): TEU_08915. Alternatively: D-Glyceraldehyde 3-phosphate + Orthophosphate + NADP+ <=> 3-Phospho-D-glyceroyl phosphate + NADPH + H+ (R01063, EC 1.2.1.59). Catalysed by glyceraldehyde-3-phosphate dehydrogenase (NAD(P)+) (phosphorylating): TEU_08915.
Step 7: 3-Phospho-D-glyceroyl phosphate <=> 3-Phospho-D-glycerate. ATP + 3-Phospho-D-glycerate <=> ADP + 3-Phospho-D-glyceroyl phosphate (R01512, EC 2.7.2.3). Catalysed by phosphoglycerate kinase: TEU_11225.
- Alternative to steps 6-7: D-Glyceraldehyde 3-phosphate => 3-Phospho-D-glycerate. D-Glyceraldehyde 3-phosphate + H2O + 2 Oxidized ferredoxin <=> 3-Phospho-D-glycerate + 2 H+ + 2 Reduced ferredoxin (R07159, EC 1.2.7.6). Catalysed by glyceraldehyde-3-phosphate dehydrogenase (ferredoxin): TEU_01570.
Step 8: 3-Phospho-D-glycerate <=> 2-Phospho-D-glycerate. 2-Phospho-D-glycerate <=> 3-Phospho-D-glycerate (R01518, EC 5.4.2.12). Catalysed by 2,3-bisphosphoglycerate-independent phosphoglycerate mutase: TEU_07035.
Step 9: 2-Phospho-D-glycerate <=> Phosphoenolpyruvate. 2-Phospho-D-glycerate <=> Phosphoenolpyruvate + H2O (R00658, EC 4.2.1.11). Catalysed by enolase 1/2/3: eno (TEU_02085), TEU_05310.
Step 10: Phosphoenolpyruvate => Pyruvate. ATP + Pyruvate <=> ADP + Phosphoenolpyruvate (R00200, EC 2.7.1.40). Catalysed by pyruvate kinase: TEU_09365.

Gluconeogenesis, oxaloacetate => fructose-6P (module M00003, complete in this genome):
Step 1: Oxaloacetate => Phosphoenolpyruvate. GTP + Oxaloacetate <=> GDP + Phosphoenolpyruvate + CO2 (R00431, EC 4.1.1.32). Catalysed by phosphoenolpyruvate carboxykinase (GTP): TEU_05830. Alternatively: ITP + Oxaloacetate <=> IDP + Phosphoenolpyruvate + CO2 (R00726, EC 4.1.1.32). Catalysed by phosphoenolpyruvate carboxykinase (GTP): TEU_05830.
Step 2: Phosphoenolpyruvate <=> 2-Phospho-D-glycerate. Reaction R00658 (eno, TEU_05310), as in step 9 of module M00001.
Step 3: 2-Phospho-D-glycerate <=> 3-Phospho-D-glycerate. Reaction R01518 (TEU_07035), as in step 8 of module M00001.
Step 4: 3-Phospho-D-glycerate <=> 3-Phospho-D-glyceroyl phosphate. Reaction R01512 (TEU_11225), as in step 7 of module M00001.
Step 5: 3-Phospho-D-glyceroyl phosphate <=> D-Glyceraldehyde 3-phosphate. Reaction R01061 (TEU_08915), as in step 6 of module M00001. Alternatively: Reaction R01063 (TEU_08915), as in step 6 of module M00001.
Step 6: D-Glyceraldehyde 3-phosphate <=> Glycerone phosphate. Reaction R01015 (TEU_02235), as in step 5 of module M00001.
Step 7: Glycerone phosphate + D-Glyceraldehyde 3-phosphate <=> D-Fructose 1,6-bisphosphate. Reaction R01068 (TEU_01575, TEU_10035), as in step 4 of module M00001.
Step 8: D-Fructose 1,6-bisphosphate => D-Fructose 6-phosphate. D-Fructose 1,6-bisphosphate + H2O <=> D-Fructose 6-phosphate + Orthophosphate (R00762, EC 3.1.3.11). Catalysed by fructose 1,6-bisphosphate aldolase/phosphatase: TEU_01575.

Further reactions:
- Pyruvate <=> Acetyl-CoA. 2 Reduced ferredoxin + Acetyl-CoA + CO2 + 2 H+ <=> 2 Oxidized ferredoxin + Pyruvate + CoA (R01196, EC 1.2.7.1, 1.2.7.11). Catalysed by pyruvate ferredoxin oxidoreductase alpha subunit: porA (TEU_01660); pyruvate ferredoxin oxidoreductase beta subunit: TEU_01655; pyruvate ferredoxin oxidoreductase delta subunit: porD (TEU_01665); 2-oxoglutarate/2-oxoacid ferredoxin oxidoreductase subunit alpha: TEU_08735, TEU_08760; 2-oxoglutarate/2-oxoacid ferredoxin oxidoreductase subunit beta: TEU_08730, TEU_08755; 2-oxoisovalerate/pyruvate ferredoxin oxidoreductase gamma subunit: TEU_01685.
- beta-D-Glucose <=> beta-D-Glucose 6-phosphate. beta-D-Glucose + ADP <=> beta-D-Glucose 6-phosphate + AMP (R09086, EC 2.7.1.147). Catalysed by ADP-dependent phosphofructokinase/glucokinase: TEU_11110, TEU_06460.
- alpha-D-Glucose 6-phosphate <=> beta-D-Glucose 6-phosphate (R02739, EC 5.3.1.9). Catalysed by glucose-6-phosphate isomerase, archaeal: TEU_06455.
- alpha-D-Glucose 6-phosphate <=> beta-D-Fructose 6-phosphate (R02740, EC 5.3.1.9). Catalysed by glucose-6-phosphate isomerase, archaeal: TEU_06455.
- Pyruvate <=> Phosphoenolpyruvate. ATP + Pyruvate + H2O <=> AMP + Phosphoenolpyruvate + Orthophosphate (R00199, EC 2.7.9.2). Catalysed by pyruvate, water dikinase: TEU_00670, TEU_06000.
- Acetyl-CoA => Acetate. ATP + Acetate + CoA <=> ADP + Acetyl-CoA + Orthophosphate (R00229, EC 6.2.1.13). Catalysed by acetate---CoA ligase (ADP-forming) subunit alpha: TEU_10115, TEU_00495, TEU_11170, TEU_02440; acetate---CoA ligase (ADP-forming) subunit beta: TEU_11165, TEU_06730.
- D-Glucose 1-phosphate <=> alpha-D-Glucose 6-phosphate (R00959, EC 5.4.2.2). Catalysed by phosphomannomutase / phosphoglucomutase: TEU_06470.

Compounds on the reference map, across all species:
Pyruvate; Acetyl-CoA; D-Glucose; Acetate; Oxaloacetate; Thiamin diphosphate; Phosphoenolpyruvate; Acetaldehyde; D-Fructose 6-phosphate; D-Glucose 1-phosphate; Glycerone phosphate; D-Glyceraldehyde 3-phosphate; (S)-Lactate; 3-Phospho-D-glycerate; beta-D-Glucose; 3-Phospho-D-glyceroyl phosphate; alpha-D-Glucose; D-Fructose 1,6-bisphosphate; Ethanol; 2-Phospho-D-glycerate; alpha-D-Glucose 6-phosphate; 2,3-Bisphospho-D-glycerate; beta-D-Glucose 6-phosphate; Salicin; 2-(alpha-Hydroxyethyl)thiamine diphosphate; Arbutin; Arbutin 6-phosphate; Salicin 6-phosphate; Enzyme N6-(lipoyl)lysine; Enzyme N6-(dihydrolipoyl)lysine; [Dihydrolipoyllysine-residue acetyltransferase] S-acetyldihydrolipoyllysine

Modules complete in this genome:
- Glycolysis, core module involving three-carbon compounds (M00002)
- Gluconeogenesis, oxaloacetate => fructose-6P (M00003)
- Glycolysis (Embden-Meyerhof pathway), glucose => pyruvate (M00001)
- Pyruvate oxidation, pyruvate => acetyl-CoA (M00307)

Related pathways:
- Citrate cycle (TCA cycle); Pentose phosphate pathway; Starch and sucrose metabolism; Pyruvate metabolism; Propanoate metabolism; Carbon fixation by Calvin cycle
